D-alanine biosynthesis in Vibrio navarrensis

Class: Amino-acid biosynthesis. Proteins placed by automatic annotation (unreviewed entries).

Sub-pathway: D-alanine from L-alanine
Step 1 of 1: alanine racemase (EC 5.1.1.1). Genes: alr (EA26_02465, A0A099LSG2)
  L-alanine = D-alanine [RHEA:20249]
